Sulfur metabolism in Chimaeribacter californicus
Subsystem of 2060067.5 (emmamglass/ProbioticsAndWomensHealth), a genome-scale metabolic model of Chimaeribacter californicus. It holds 11 reactions and 28 genes.
The model file names no subsystems; reactions are grouped by the subsystem or pathway that their identifiers have in BiGG, VMH, KEGG or MetaCyc, so a group may be only a fragment of its pathway.
Identifiers like ret:RHE_PB00125 are KEGG genes, often of other species, which seem to stand in for this genome's matching genes.

reaction | equation | compartment | EC | gene rule | PMID
alkanesulfonate, reduced-FMN:oxygen oxidoreductase | Alkanesulfonate + FMNH2 + O2 <=> FMN + RCHO + H2O + Sulfite | cytosol | 1.14.14.5 | ret:RHE_PB00125 or gqu:AWC35_20330 or sfj:SAMEA4384070_1776 or sfj:SAMEA4384070_3240 or gbe:GbCGDNIH1_2420 or pam:PANA_1376 or bbt:BBta_4737 or bra:BRADO4512 or pnp:IJ22_13990 | -
Sulfite oxidase | H2O + O2 + Sulfite => H2O2 + Sulfate + H+ | cytosol | 1.8.3.1 | bced:DM42_6469 | -
Sulfite:ferricytochrome-c oxidoreductase | H2O + Sulfite + 2 Cytochrome c3+ <=> Sulfate + 3 H+ + 2 Cytochrome c2+ | cytosol | 1.8.2.1 | pue:FV140_19685 | -
hydrogen-sulfide:flavocytochrome c oxidoreductase | 2 Cytochrome c3+ + H2S <=> S + H+ + 2 Cytochrome c2+ | cytosol | 1.8.2.3 | dug:HH213_09570 | -
thiosulfate:cyanide sulfurtranserase | HCN + H2S2O3 <=> Thiocyanate + H+ + Sulfite | cytosol | 2.8.1.1 | eame:GXP68_04250 or bra:BRADO1848 or sfj:SAMEA4384070_4595 | -
Phosphoadenylyl-Sulfate Reductase (Thioredoxin) | 3-phosphoadenylylsulfate + trdrd <=> Adenosine 3-5-bisphosphate + H+ + Sulfite + trdox | cytosol | 1.8.4.8 | reb:XU06_31290 or metc:MTCT_0429 or sfj:SAMEA4384070_0843 | -
dimethyl sulfide:menaquinone oxidoreductase | Methyl sulfide + H2O + mql7 <=> DMSO + Menaquinol | cytosol | 1.8.5.3 | csk:ES15_1928 or lpv:HYN51_07050 or raq:Rahaq2_1512 or lea:GNG26_11825 or hpar:AL518_17465 or raq:Rahaq2_1513 or raq:Rahaq2_4720 | -
dimethyl sulfide,NADH:oxygen oxidoreductase | NADH + O2 + H+ + Methyl sulfide => MTTL + H2O + NAD + Formaldehyde | cytosol | 1.14.13.131 | ag:ADU77278 | -
3'-Phospho-5'-Adenylyl Sulfate 3'-Phosphohydrolase | H2O + 3-phosphoadenylylsulfate => Phosphate + APS | cytosol | 3.1.3.7 | ppuj:E2566_17225 | -
thiosulfate:6-decylubiquinone oxidoreductase | Decylubiquinone + 2 H2S2O3 <=> Decylubiquinol + Tetrathionate | cytosol | 1.8.5.2 | clg:Calag_1231 | -
L-Homocysteine Hydrogen-Sulfide-Lyase (Deaminating; 2-Oxobutanoate-Forming) | H2O + Homocysteine => NH3 + H+ + 2-Oxobutyrate + H2S | cytosol | 4.4.1.2 | - | -